XMP biosynthesis via de novo pathway in Clavispora lusitaniae ATCC 42720

Class: Purine metabolism. Proteins placed by automatic annotation (unreviewed entries).

Sub-pathway: XMP from IMP
Step 1 of 1: IMP dehydrogenase (EC 1.1.1.205). Genes: CLUG_01619 (C4Y087)
  IMP + NAD(+) + H2O = XMP + NADH + H(+) [RHEA:11708]
